(S)-allantoin degradation in Streptomyces lydicus

Class: Nitrogen metabolism. Proteins placed by automatic annotation (unreviewed entries).

Sub-pathway: (S)-ureidoglycolate from allantoate (aminidohydrolase route)
Step 1 of 1: allantoicase (EC 3.5.3.4). Genes: alc (SL103_05880, A0A1D7VGD8), alc (SL103_25105, A0A1D7VRI2)
  allantoate + H2O = (S)-ureidoglycolate + urea [RHEA:11016]
